Pathway: Vancomycin resistance - Candidatus Solibacter usitatus
KEGG pathway sus01502
Organism: Candidatus Solibacter usitatus (Prokaryotes > Bacteria > Acidobacteriota > Solibacter)
Projected from a reference pathway through KEGG orthologs, so not all of it need apply to this organism.
Class: Human Diseases > Drug resistance: antimicrobial

Vancomycin (VCM) is a glycopeptide antibiotic agent that inhibits the synthesis of peptidolgycan in the production of bacterial cell walls. It is active in most Gram-positive bacteria and acts by binding to the D-Ala-D-Ala C-terminus of pentapeptide, thus blocking the addition of subunits to the peptidoglycan backbone. The resistance to VCM was first described among enterococci in the late 1980s in Europe. Subsequently, vancomycin-resistant enteococci (VRE) have been observed in many countries. The genes encoding resistance are carried on plasmids that can tranfer themselves from cell to cell and on tranponsons that can jump from plamids to the chromosome. Up to now, at least six resistance operon types are characterized, namely VanA, VanB, VanC, VanD, VanE and VanG. The VanA and VanB operons are detected on plasmids or in the chromosome, whereas the rest are found in the chromosome. In addition, Streptomyces, which is non-pathogenic, non-glycopeptide-producing actinomycete, also shows high-level resistance to VCM. In Streptomyces, novel genes (vanK and vanJ) are characterized with no counterparts found in the resistance clusters of pathogenic bacteria. The expression of vancomycin resistance pathway is induced by the VanS-VanR two component system, and D-Ala-D-Lac or D-Ala-D-Ser dipsipeptides are formed in place of D-Ala-D-Ala dipeptide. Thus, VCM cannot bind to pentadepsipeptide[D-Lac] or pentadepsipeptide[D-Ser]. The D-Ala-D-Lac variation shows high levels of resistance to VCM, especially in VanA type, wheras the D-Ala-D-Ser variation shows low levels of resistance. The modified pepidoglycan can interact with cross-linking enzymes (PBPs), thus cell wall is successfully formed.

Genes
* Acid_7552: peptidase M15D, vanX D-ala-D-ala dipeptidase [K08641; EC 3.4.13.22]
* Acid_2799: D-alanine--D-alanine ligase [K01921; EC 6.3.2.4]
* Acid_7398: alanine racemase [K01775; EC 5.1.1.1]
* Acid_7315: UDP-N-acetylmuramoyl-tripeptide--D-alanyl-D-alanine ligase [K01929; EC 6.3.2.10]
* Acid_7314: Phospho-N-acetylmuramoyl-pentapeptide-transferase [K01000; EC 2.7.8.13]
* Acid_7311: UDP-N-acetylglucosamine--N-acetylmuramyl-(pentapeptide) pyrophosphoryl-undecaprenol N-acetylglucosamine transferase [K02563; EC 2.4.1.227]
